# B6TSX9
Organism: Zea mays

Ligands in cell-cell communication lists:
- A0A3L6DXC2: listed by PlantPhoneDB; from orthologs
- B6T750: listed by PlantPhoneDB; from orthologs
- C0HEE6: listed by PlantPhoneDB; from orthologs